EMBL GEMs Cyanobium gracile PCC 6307: Arginine and proline metabolism
Organism: Cyanobium gracile PCC 6307
28 reactions and 26 genes.
The model file names no subsystems; reactions are grouped by the subsystem or pathway that their identifiers have in BiGG, VMH, KEGG or MetaCyc, so a group may be only a fragment of its pathway.

reaction | equation | compartment | EC | gene rule | PMID
ADMDC: Adenosylmethionine decarboxylase | S-Adenosyl-L-methionine + H+ → S-Adenosylmethioninamine + CO2 | cytosol | 4.1.1.50 | WP_015109269.1 | -
SPMS: Spermidine synthase | S-Adenosylmethioninamine + Putrescine → 5-Methylthioadenosine + H+ + Spermidine | cytosol | 2.5.1.16 | WP_015108303.1 or WP_015110062.1 | -
MTAP: 5  methylthioadenosine phosphorylase | 5-Methylthioadenosine + Phosphate → Adenine + 5-Methylthio-5-deoxy-D-ribose 1-phosphate | cytosol | 2.4.2.28 | WP_015108245.1 | -
MTRI: 5-methylthioribose-1-phosphate isomerase | 5-Methylthio-5-deoxy-D-ribose 1-phosphate ⇌ 5-Methylthio-5-deoxy-D-ribulose 1-phosphate | cytosol | 5.3.1.23 | WP_015109129.1 | -
MDRPD: 5-Methylthio-5-deoxy-D-ribulose 1-phosphate dehydratase | 5-Methylthio-5-deoxy-D-ribulose 1-phosphate → H2O + 2,3-diketo-5-methylthio-1-phosphopentane | cytosol | 4.2.1.109 | - | -
DKMPPD3: 2,3-diketo-5-methylthio-1-phosphopentane degradation reaction | 3 H2O + 2 Nicotinamide adenine dinucleotide + 2,3-diketo-5-methylthio-1-phosphopentane → Formate + 4 H+ + 2 Nicotinamide adenine dinucleotide - reduced + Phosphate + 2-keto-4-methylthiobutyrate | cytosol | - | - | -
UNK3: 2-keto-4-methylthiobutyrate transamination | L-Glutamate + 2-keto-4-methylthiobutyrate → 2-Oxoglutarate + L-Methionine | cytosol | 2.6.1.5, 2.6.1.57 | - | -
ABTA: 4-aminobutyrate transaminase | 4-Aminobutanoate + 2-Oxoglutarate → L-Glutamate + Succinic semialdehyde | cytosol | 2.6.1.19 | WP_015108966.1 or WP_051017044.1 | -
ACGS: N-acetylglutamate synthase | Acetyl-CoA + L-Glutamate → N-Acetyl-L-glutamate + Coenzyme A + H+ | cytosol | 2.3.1.1 | WP_015110271.1 or WP_015110931.1 | -
ACGK: Acetylglutamate kinase | N-Acetyl-L-glutamate + ATP → N-Acetyl-L-glutamyl 5-phosphate + ADP | cytosol | 2.7.2.8 | WP_015107759.1 | -
AGPR: N-acetyl-g-glutamyl-phosphate reductase | N-Acetyl-L-glutamate 5-semialdehyde + Nicotinamide adenine dinucleotide phosphate + Phosphate ⇌ N-Acetyl-L-glutamyl 5-phosphate + H+ + Nicotinamide adenine dinucleotide phosphate - reduced | cytosol | 1.2.1.38 | WP_015108236.1 | -
ACOTA: Acetylornithine transaminase | N2-Acetyl-L-ornithine + 2-Oxoglutarate ⇌ N-Acetyl-L-glutamate 5-semialdehyde + L-Glutamate | cytosol | 2.6.1.11 | WP_015108966.1 | -
NACODA: N-acetylornithine deacetylase | N-Acetyl-L-glutamate 5-semialdehyde + H2O → Acetate + L-Glutamate 5-semialdehyde | cytosol | - | - | -
G5SADs: L-glutamate 5-semialdehyde dehydratase (spontaneous) | L-Glutamate 5-semialdehyde → 1-Pyrroline-5-carboxylate + H+ + H2O | cytosol | - | none (spontaneous) | -
P5CR: Pyrroline-5-carboxylate reductase | 1-Pyrroline-5-carboxylate + 2 H+ + Nicotinamide adenine dinucleotide phosphate - reduced → Nicotinamide adenine dinucleotide phosphate + L-Proline | cytosol | 1.5.1.2 | WP_015110517.1 | -
P5CRx: Pyrroline-5-carboxylate reductase(nadh) | 1-Pyrroline-5-carboxylate + 2 H+ + Nicotinamide adenine dinucleotide - reduced → Nicotinamide adenine dinucleotide + L-Proline | cytosol | 1.5.99.8 | WP_015110517.1 | -
GLU5K: Glutamate 5-kinase | ATP + L-Glutamate → ADP + L-Glutamate 5-phosphate | cytosol | 2.7.2.11 | WP_015108386.1 | -
G5SD: Glutamate-5-semialdehyde dehydrogenase | L-Glutamate 5-phosphate + H+ + Nicotinamide adenine dinucleotide phosphate - reduced → L-Glutamate 5-semialdehyde + Nicotinamide adenine dinucleotide phosphate + Phosphate | cytosol | 1.2.1.41 | WP_015107806.1 | -
SSALx: Succinate-semialdehyde dehydrogenase (NAD) | H2O + Nicotinamide adenine dinucleotide + Succinic semialdehyde → 2 H+ + Nicotinamide adenine dinucleotide - reduced + Succinate | cytosol | 1.2.1.24 | WP_015110768.1 | -
PTRCTA: Putrescine Transaminase | 2-Oxoglutarate + Putrescine → 4-Aminobutanal + L-Glutamate | cytosol | 2.6.1.82 | - | -
ABUTD: Aminobutyraldehyde dehydrogenase | 4-Aminobutanal + H2O + Nicotinamide adenine dinucleotide → 4-Aminobutanoate + 2 H+ + Nicotinamide adenine dinucleotide - reduced | cytosol | 1.2.1.3 | WP_015110502.1 | -
AMPTASEPG: Aminopeptidase (pro-gly) | H2O + L-Prolinylglycine → Glycine + L-Proline | cytosol | - | WP_015107920.1 or WP_015110622.1 | -
CBPS: Carbamoyl-phosphate synthase (glutamine-hydrolysing) | 2 ATP + L-Glutamine + H2O + Bicarbonate → 2 ADP + Carbamoyl phosphate + L-Glutamate + 2 H+ + Phosphate | cytosol | 6.3.5.5 | WP_015108081.1 and WP_015108459.1 | -
OCBT: Ornithine carbamoyltransferase | Carbamoyl phosphate + Ornithine ⇌ L-Citrulline + H+ + Phosphate | cytosol | 2.1.3.3 | WP_015108890.1 | -
ARGSS: Argininosuccinate synthase | L-Aspartate + ATP + L-Citrulline → AMP + N(omega)-(L-Arginino)succinate + H+ + Diphosphate | cytosol | 6.3.4.5 | WP_015109954.1 | -
ARGSL: Argininosuccinate lyase | N(omega)-(L-Arginino)succinate ⇌ L-Arginine + Fumarate | cytosol | 4.3.2.1 | WP_015109893.1 | -
ARGDC: Arginine decarboxylase | L-Arginine + H+ → Agmatine + CO2 | cytosol | 4.1.1.19 | WP_015110264.1 | -
AGMT: Agmatinase | Agmatine + H2O → Putrescine + Urea | cytosol | 3.5.3.11 | WP_015108628.1 or WP_015110063.1 | -

Genes: WP_015108966.1, WP_051017044.1, WP_015110502.1, WP_015107759.1, WP_015110271.1, WP_015110931.1, WP_015109269.1, WP_015108628.1, WP_015110063.1, WP_015108236.1, WP_015107920.1, WP_015110622.1, WP_015110264.1, WP_015109893.1, WP_015109954.1, WP_015108081.1, WP_015108459.1, WP_015107806.1, WP_015108386.1, WP_015108245.1, WP_015109129.1, WP_015108890.1, WP_015110517.1, WP_015108303.1, WP_015110062.1, WP_015110768.1